Pathway: Sulfur relay system - Pseudomonas gorinensis
KEGG pathway psk04122
Organism: Pseudomonas gorinensis (Prokaryotes > Bacteria > other Gammaproteobacteria > Pseudomonas)
The steps and any description are KEGG's general ones. This genome's genes are matched to them by orthology.
Only part of this genome's gene assignments is listed here.
Class: Genetic Information Processing > Folding, sorting and degradation

[Interactions and regulation (reference wiring, genes placed by orthology)]
  U771_10690 [iscS]/U771_26315 [iscS] activates U771_02960 [TST]/U771_29955 [TST].
  U771_10690 [iscS]/U771_26315 [iscS] activates U771_08460 [tusA].
  U771_08460 [tusA] activates U771_19985 [tusD].
  U771_19985 [tusD] activates U771_20000 [tusE].
  U771_20000 [tusE] activates mnmA by binding.
  U771_10690 [iscS]/U771_26315 [iscS] activates U771_04240 [moeB]/U771_24035 [moeZR]/U771_31630 [moeZR].
  U771_10690 [iscS]/U771_26315 [iscS] activates U771_02085 [thiI].

[Genes]
  mnmA (U771_20090): thiouridylase [K00566; EC 2.8.1.13]
  U771_02960: thiosulfate sulfurtransferase [K01011; EC 2.8.1.1, 2.8.1.2]
  U771_29955: 3-mercaptopyruvate sulfurtransferase [K01011; EC 2.8.1.1, 2.8.1.2]
  U771_02085: tRNA s(4)U8 sulfurtransferase [K03151; EC 2.8.1.4]
  U771_06155: molybdenum cofactor biosynthesis protein MoaE [K03635; EC 2.8.1.12]
  moaC (U771_06145): molybdenum cofactor biosynthesis protein MoaC [K03637; EC 4.6.1.17]
  U771_09835: molybdopterin biosynthesis protein B [K03638; EC 2.7.7.75]
  U771_13830: molybdopterin biosynthesis protein B [K03638; EC 2.7.7.75]
  U771_13935: radical SAM protein [K03639; EC 4.1.99.22]
  U771_24420: radical SAM protein [K03639; EC 4.1.99.22]
  U771_08460: response regulator SirA [K04085; EC 2.8.1.-]
  U771_10690: class V aminotransferase [K04487; EC 2.8.1.7]
  U771_26315: cysteine desulfurase [K04487; EC 2.8.1.7]
  U771_19985: sulfurtransferase [K07235; EC 2.8.1.-]
  U771_20000: DsrC family protein [K11179; EC 2.8.1.-]
  U771_04240: molybdopterin biosynthesis protein MoeB [K21029; EC 2.7.7.80]
  U771_24035: sulfurylase [K21147; EC 2.7.7.80, 2.7.7.-, 2.8.1.11, 2.8.1.-]
  U771_31630: thiazole biosynthesis protein ThiF [K21147; EC 2.7.7.80, 2.7.7.-, 2.8.1.11, 2.8.1.-]
